Organism: Pisum sativum
Source: MapMan bin assignment (PLAZA 5.0)

Genes assigned to this bin (1):
- Psat6g110240

MapMan bin: Protein biosynthesis > ribosome biogenesis > large ribosomal subunit (LSU) > LSU processome > pre-60S ribosomal subunit nuclear assembly > assembly factor (NLE)
Identifier: 17.1.2.2.1.12
Parent bin: Protein biosynthesis > ribosome biogenesis > large ribosomal subunit (LSU) > LSU processome > pre-60S ribosomal subunit nuclear assembly
